Organism: Mycoplasmopsis mucosicanis. Proteins placed by automatic annotation (unreviewed entries).

Member: phosphopentomutase (EC 5.4.2.7). Genes: deoB (E1I18_00665, A0A507SXV9)
  2-deoxy-alpha-D-ribose 1-phosphate = 2-deoxy-D-ribose 5-phosphate [RHEA:27658]
  alpha-D-ribose 1-phosphate = D-ribose 5-phosphate [RHEA:18793]

Pathway: 5-phospho-alpha-D-ribose 1-diphosphate biosynthesis (metabolic intermediate biosynthesis) in Mycoplasmopsis mucosicanis.
